One subsystem of Alcaligenes sp. CHO6 (Dengtongchu/Genome-metabolic-model), a genome-scale metabolic model of Alcaligenes sp. CHO6: 16 reactions and 16 genes.
The model file names no subsystems; reactions are grouped by the subsystem or pathway that their identifiers have in BiGG, VMH, KEGG or MetaCyc, so a group may be only a fragment of its pathway.

reaction | equation | compartment | EC | gene rule | PMID
AADb | Acetate + ATP <-> Acetyl-adenylate + Diphosphate | cytosol | - | WP_131071353.1 | -
AADa | Acetyl-adenylate + Coenzyme A <-> Acetyl-CoA + AMP | cytosol | - | WP_131071353.1 | -
Acetaldehyde dehydrogenase (acetylating) | Acetaldehyde + Coenzyme A + Nicotinamide adenine dinucleotide <-> Acetyl-CoA + H+ + Nicotinamide adenine dinucleotide - reduced | cytosol | 1.2.1.10 | WP_131071478.1 or WP_336579238.1 | -
Phosphotransacetylase | Acetyl-CoA + Phosphate <-> Acetyl phosphate + Coenzyme A | cytosol | 2.3.1.8 | WP_003802519.1 or WP_240209509.1 | -
Acetate kinase | Acetate + ATP <-> Acetyl phosphate + ADP | cytosol | 2.7.2.1, 2.7.2.15 | WP_131070855.1 | -
2-alpha-Hydroxyethylthiamine diphosphate lipoamide | Hydroxy ethyl Thiamin diphosphate + Lipoamide <-> S-Acetyldihydrolipoamide + Thiamine diphosphate | cytosol | - | WP_003799716.1 | -
Acetyl-CoA synthetase | Acetate + ATP + Coenzyme A -> Acetyl-CoA + AMP + Diphosphate | cytosol | 6.2.1.1 | WP_003800913.1 or WP_131071353.1 or WP_336580062.1 | -
Alcohol dehydrogenase (L-lactaldehyde) | L-Lactaldehyde + Nicotinamide adenine dinucleotide <-> H+ + Methylglyoxal + Nicotinamide adenine dinucleotide - reduced | cytosol | 1.1.1.21, 1.1.1.6, 1.1.1.78 | WP_003805184.1 | -
Aldose reductase (acetol) | Acetol cytosol + H+ + Nicotinamide adenine dinucleotide phosphate - reduced -> (S)-Propane-1,2-diol + Nicotinamide adenine dinucleotide phosphate | cytosol | - | - | -
D-Lactaldehyde NAD+ oxidoreductase (glutathione-formylating) | Reduced glutathione + D-Lactaldehyde + Nicotinamide adenine dinucleotide <-> H+ + (R)-S-Lactoylglutathione + Nicotinamide adenine dinucleotide - reduced | cytosol | - | WP_003805184.1 | -
D-lactate dehydrogenase | D-Lactate + Nicotinamide adenine dinucleotide <-> H+ + Nicotinamide adenine dinucleotide - reduced + Pyruvate | cytosol | 1.1.1.28 | WP_003802895.1 or WP_336579865.1 | -
D3AIBT | D-3-Amino-isobutanoate + Pyruvate <-> 2-Methyl-3-oxopropanoate + L-Alanine | cytosol | - | - | -
Pyruvate formate lyase | Coenzyme A + Pyruvate -> Acetyl-CoA + Formate | cytosol | 2.3.1.54 | WP_336579936.1 | -
Sodium transport out via ABC system | ATP [cytosol] + H2O [cytosol] + Sodium [cytosol] -> ADP [cytosol] + H+ [cytosol] + Sodium [extracellular space] + Phosphate [cytosol] | several | 3.6.3.15, 3.6.3.7 | WP_003803227.1 | -
Alcohol dehydrogenase  reverse rxn  acetaldehyde   ethanol | Acetaldehyde + H+ + Nicotinamide adenine dinucleotide - reduced <-> Ethanol + Nicotinamide adenine dinucleotide | cytosol | 1.1.1.1, 1.1.1.71 | WP_003805184.1 or WP_059318038.1 | -
Alcohol dehydrogenase (ethanol) | Ethanol + Nicotinamide adenine dinucleotide <-> Acetaldehyde + H+ + Nicotinamide adenine dinucleotide - reduced | cytosol | 1.1.1.1, 1.1.1.71 | WP_003805184.1 or WP_059318038.1 or WP_131071478.1 or WP_336579241.1 | -

Subsystem: Pyruvate metabolism